Organism: Mus musculus
Source: Rat Genome Database Pathway Ontology annotations
Evidence codes: ISO sequence orthology

Genes annotated directly: ISO from SMPDB (30):
Adra1a, Atp1a1, Atp1a2, Atp1a3, Atp1a4, Atp1b1, Atp1b2, Atp1b3, Atp1b4, Cacna1a, Cacna2d2, Cacnb1, Chrna4, Chrnb2, Drd1, Fxyd2, Grin1, Grin2a, Grin3a, Htr1a, Kcnd2, Kcnip2, Oprm1, Pcsk2, Pomc,
Scn10a, Scn1b, Slc6a2, Slc6a3, Slc6a4

Pathway: naltrexone pharmacodynamics pathway
The pathway of naltrexone-target interaction and of the biochemical or physiological responses to drug. The drug is an antagonist of mu opioid receptor and to a lesser and much lesser extent, the kappa and delta opioid receptors, respectively. Genetic variations can cause differences in the response of the organism to the drug.
Identifier: PW:0001918
Parent terms: is a naltrexone drug pathway
